Organism: Endozoicomonas elysicola. Proteins placed by automatic annotation (unreviewed entries).

Sub-pathway: D-alanine from L-alanine
Step 1 of 1: alanine racemase (EC 5.1.1.1). Genes: alr (GV64_00190, A0A081K5D8)
  L-alanine = D-alanine [RHEA:20249]

Pathway: D-alanine biosynthesis (amino-acid biosynthesis) in Endozoicomonas elysicola.
